Organism: Mus musculus (translated from human by orthology)

Regulation collected from pathway and interaction resources:
Mtor (Serine/threonine-protein kinase mTOR) activates (majority of sources) or inhibits [this gene product] [HPRD, InnateDB, PhosphoSite, SIGNOR, SPIKE, dbPTM, iPTMnet, phosphoELM; PMID 20537536, 16602700, 17081983, 18669648]
Ar (Androgen receptor) regulates transcription of [this gene product] [HTRIdb; PMID 20610535]
Smad2 (SMAD family member 2) induces transcription of [this gene product] [NTNU.Curated; PMID 11740493]
Smad3 (SMAD family member 3) induces transcription of [this gene product] [ExTRI, NTNU.Curated; PMID 11740493]
Smad4 (SMAD family member 4) induces transcription of [this gene product] [ExTRI, NTNU.Curated; PMID 11740493]
Phosphorylation at Ser3 by Mtor [SIGNOR; PMID 20537536]
Phosphorylation at Ser51 by Mtor [HPRD, PhosphoSite, SIGNOR, dbPTM, phosphoELM; PMID 20537536, 16602700, 17081983, 18669648]
Binding partners, no direction known: Neurod1 [KEGG]; Nkx2-2 [KEGG]; Pax6 [KEGG]; Setdb1 [HPRD, SPIKE; PMID 16169070]; Tnfrsf1a [CancerCellMap, SPIKE; PMID 10187798, 16189514]

Target: Dap
Identifier: Q91XC8
Protein name: Death-associated protein 1